Organism: Olea europaea
Source: MapMan bin assignment (PLAZA 5.0)

Genes assigned to this bin (1):
- Oeu062976.1

MapMan bin: Carbohydrate metabolism > fermentation > lactic acid fermentation > L-lactate dehydrogenase
Identifier: 3.11.2.1
Parent bin: Carbohydrate metabolism > fermentation > lactic acid fermentation
